Organism: Brassica napus
Source: MapMan bin assignment (PLAZA 5.0)

Genes assigned to this bin (12):
A03p47700 C01p44680 C05p45650 C07p45650 A04p12090 A01p35240 A07p19970 A01p13380 C06p18530 A05p30200 A02p19050 C04p45720

MapMan bin: Multi-process regulation > phosphatidylinositol and inositol phosphate system > degradation > phosphoinositide 3-phosphatase (PTEN)
Identifier: 27.5.2.5
Parent bin: Multi-process regulation > phosphatidylinositol and inositol phosphate system > degradation
